L-threonine biosynthesis in Thermoanaerobacter thermocopriae

Class: Amino-acid biosynthesis. Proteins placed by automatic annotation (unreviewed entries).

Sub-pathway: L-threonine from L-aspartate
Step 1 of 5: aspartate kinase (EC 2.7.2.4). Genes: Thit_1175 (D3T907)
  L-aspartate + ATP = 4-phospho-L-aspartate + ADP [RHEA:23776]
Step 2 of 5: aspartate-semialdehyde dehydrogenase (EC 1.2.1.11). Genes: asd (Thit_0778, D3T7X6)
  L-aspartate 4-semialdehyde + phosphate + NADP(+) = 4-phospho-L-aspartate + NADPH + H(+) [RHEA:24284]
Step 3 of 5: homoserine dehydrogenase (EC 1.1.1.3). Genes: Thit_1836 (D3T4C6), Thit_2272 (D3T688)
  L-homoserine + NADP(+) = L-aspartate 4-semialdehyde + NADPH + H(+) [RHEA:15761]
Step 4 of 5: homoserine kinase (EC 2.7.1.39). Genes: thrB (Thit_2270, D3T686)
  L-homoserine + ATP = O-phospho-L-homoserine + ADP + H(+) [RHEA:13985]
Step 5 of 5: threonine synthase (EC 4.2.3.1). Genes: Thit_2271 (D3T687)
  O-phospho-L-homoserine + H2O = L-threonine + phosphate [RHEA:10840]
